Organism: Leptospira brenneri. Proteins placed by automatic annotation (unreviewed entries).

Sub-pathway: L-glutamate 5-semialdehyde from L-glutamate
Step 1 of 2: glutamate 5-kinase (EC 2.7.2.11). Genes: proB (EHQ30_16370, A0A2M9Y128)
  L-glutamate + ATP = L-glutamyl 5-phosphate + ADP [RHEA:14877]
Step 2 of 2: glutamate-5-semialdehyde dehydrogenase (EC 1.2.1.41). Genes: proA (EHQ30_16375, A0A2M9Y141)
  L-glutamate 5-semialdehyde + phosphate + NADP(+) = L-glutamyl 5-phosphate + NADPH + H(+) [RHEA:19541]

Sub-pathway: L-proline from L-glutamate 5-semialdehyde
Step 1 of 1: pyrroline-5-carboxylate reductase (EC 1.5.1.2). Genes: proC (EHQ30_14040, A0A5F1Z3I0)
  L-proline + NAD(+) = (S)-1-pyrroline-5-carboxylate + NADH + 2 H(+) [RHEA:14105]
  L-proline + NADP(+) = (S)-1-pyrroline-5-carboxylate + NADPH + 2 H(+) [RHEA:14109]

Not placed at a step:
Other members. Genes: rocD (EHQ30_13490, A0A5F1Z2X6)

Pathway: L-proline biosynthesis (amino-acid biosynthesis) in Leptospira brenneri.
